RNA biosynthesis > organelle machinery > RNA polymerase activities > plastid-encoded RNA polymerase (PEP) complex > essential co-factor components > component PAP9/FSD2
Dioscorea dumetorum, MapMan bin assignment (PLAZA 5.0)

Identifier: 15.6.1.2.2.9
Parent bin: RNA biosynthesis > organelle machinery > RNA polymerase activities > plastid-encoded RNA polymerase (PEP) complex > essential co-factor components

Genes assigned to this bin (1):
- DDU612G0072
